Lysine degradation - Thermoflavifilum sp.
KEGG pathway theo00310
Organism: Thermoflavifilum sp. (Prokaryotes > Bacteria > Bacteroidota > Thermoflavifilum)
Projected from a reference pathway through KEGG orthologs, so not all of it need apply to this organism.
Class: Metabolism > Amino acid metabolism

Reactions:
  5-Oxopentanoate <=> Glutarate. 5-Oxopentanoate + NAD+ + H2O <=> Glutarate + NADH + H+ (R02401, EC 1.2.1.20). Catalysed by succinate-semialdehyde dehydrogenase / glutarate-semialdehyde dehydrogenase: IMW88_09180.
  Glutaryl-CoA => Crotonoyl-CoA. Glutaryl-CoA + Electron-transferring flavoprotein <=> Crotonoyl-CoA + Reduced electron-transferring flavoprotein + CO2 (R02488, EC 1.3.8.6). Catalysed by glutaryl-CoA dehydrogenase: IMW88_10860.
  Acetoacetyl-CoA => Acetyl-CoA. 2 Acetyl-CoA <=> CoA + Acetoacetyl-CoA (R00238, EC 2.3.1.9). Catalysed by acetyl-CoA C-acetyltransferase: IMW88_00140.
  L-2-Aminoadipate 6-semialdehyde <=> L-2-Aminoadipate (R13037). Catalysed by L-aminoadipate-semialdehyde dehydrogenase: IMW88_11865.
  [Dihydrolipoyllysine-residue succinyltransferase] S-glutaryldihydrolipoyllysine => Glutaryl-CoA. Glutaryl-CoA + Enzyme N6-(dihydrolipoyl)lysine <=> CoA + [Dihydrolipoyllysine-residue succinyltransferase] S-glutaryldihydrolipoyllysine (R02571, EC 2.3.1.61). Catalysed by 2-oxoglutarate dehydrogenase E2 component (dihydrolipoamide succinyltransferase): odhB (IMW88_01060), IMW88_10770.
  Enzyme N6-(dihydrolipoyl)lysine => Enzyme N6-(lipoyl)lysine. Enzyme N6-(dihydrolipoyl)lysine + NAD+ <=> Enzyme N6-(lipoyl)lysine + NADH + H+ (R07618, EC 1.8.1.4). Catalysed by dihydrolipoyl dehydrogenase: lpdA (IMW88_11090).
